EMBL GEMs Mycobacterium asiaticum DSM 44297: Glycine and Serine Metabolism
Organism: Mycobacterium asiaticum DSM 44297
6 reactions and 10 genes.
The model file names no subsystems; reactions are grouped by the subsystem or pathway that their identifiers have in BiGG, VMH, KEGG or MetaCyc, so a group may be only a fragment of its pathway.

1. D-serine dehydrogenase (DSERDHr)
   NADP+ + D-Serine <=> 2-Aminomalonate semialdehyde + H+ + NADPH  (cytosol)
   Genes: BST16_RS05945 or WP_099050974.1

2. L-serine dehydrogenase (LSERDHr), EC 1.1.1.276
   NADP+ + L-Serine <=> 2-Aminomalonate semialdehyde + H+ + NADPH  (cytosol)
   Genes: BST16_RS05945 or WP_099050974.1

3. Phosphoglycerate dehydrogenase (PGCD), EC 1.1.1.95
   3-Phospho-D-glycerate + NAD+ => 3-Phosphohydroxypyruvate + H+ + NADH  (cytosol)
   Genes: BST16_RS03660 or BST16_RS01025 or serA or BST16_RS04145

4. Phosphoserine transaminase (PSERT), EC 2.6.1.52
   3-Phosphohydroxypyruvate + L-Glutamate => 2-Oxoglutarate + O-Phospho-L-serine  (cytosol)
   Genes: serC

5. Phosphoserine phosphatase (L-serine) (PSP_L), EC 3.1.3.3
   H2O + O-Phospho-L-serine => Phosphate + L-Serine  (cytosol)
   Genes: serB or BST16_RS06300

6. Glycine hydroxymethyltransferase, reversible (GHMT2r), EC 2.1.2.1
   L-Serine + 5,6,7,8-Tetrahydrofolate <=> Glycine + H2O + 5,10-Methylenetetrahydrofolate  (cytosol)
   Genes: glyA

Genes: BST16_RS05945, WP_099050974.1, glyA, BST16_RS03660, BST16_RS01025, serA, BST16_RS04145, serC, serB, BST16_RS06300